MapMan bin: Protein modification > phosphorylation > CAMK protein kinase superfamily > SNF1-related SnRK1 kinase complex > catalytic subunit alpha
Species: Miscanthus sinensis
Database: MapMan bin assignment (PLAZA 5.0)
Identifier: 18.4.5.1.1
Parent bin: Protein modification > phosphorylation > CAMK protein kinase superfamily > SNF1-related SnRK1 kinase complex

Genes assigned to this bin (7):
Misin17G212000, Misin02G390400, Misin17G210700, Misin17G210600, Misin02G381600, Misin05G248700, MisinT291900
